Organism: Thermococcus kodakarensis KOD1, genome GCF_000009965.1 (Euryarchaeota); 10 of 18 orthologous groups of one pathway present.

- OxdD, Oxalate decarboxylase/archaeal phosphoglucose isomerase (COG2140; EC 5.3.1.9): TK_RS05460 (WP_011250062.1, 189 aa)
- RbsK, 6-phosphofructokinase, ribokinase family (COG0524; EC 2.7.1.11): TK_RS09225 (WP_143598716.1, 279 aa), TK_RS10170 (WP_011250979.1, 294 aa), TK_RS11510 (WP_011251235.1, 273 aa)
- Pfk2, ADP-dependent 6-phosphofructokinase (COG4809; EC 2.7.1.146): TK_RS01855 (WP_011249331.1, 461 aa), TK_RS05455 (WP_011250061.1, 453 aa)
- FbaB, Fructose bisphosphate aldolase, class IA (COG1830; EC 4.1.2.13): TK_RS04870 (WP_011249940.1, 281 aa)
- TpiA, Triosephosphate isomerase (COG0149; EC 5.3.1.1): TK_RS10675 (WP_011251079.1, 226 aa)
- GapA, Glyceraldehyde-3-phosphate dehydrogenase (COG0057; EC 1.2.1.12): TK_RS03785 (WP_011249716.1, 334 aa)
- Pgk, 3-phosphoglycerate kinase (COG0126; EC 2.7.2.3): TK_RS05650 (WP_011250097.1, 411 aa)
- ApgM, Phosphoglycerate mutase, BPG-independent, archaeal type (COG3635; EC 5.4.2.12): TK_RS04270 (WP_011249817.1, 411 aa)
- Eno, Enolase (COG0148; EC 4.2.1.11): TK_RS07465 (WP_011250448.1, 341 aa), TK_RS10555 (WP_011251056.1, 430 aa)
- PykF, Pyruvate kinase (COG0469; EC 2.7.1.40): TK_RS02530 (WP_011249466.1, 478 aa)
Not found in this genome: Glk (COG0837), Hxk (COG5026), Pgi (COG0166), PfkA (COG0205), Fba (COG0191), Fba1 (COG3588), GpmA (COG0588), GpmI (COG0696)

Pathway or system: Glycolysis.
